Organism: Klebsiella aerogenes KCTC 2190, genome GCF_000215745.1 (Gammaproteobacteria); 12 of 14 orthologous groups of one pathway present.

- GlnS, Glutamyl-tRNA synthetase (COG0008; EC 6.1.1.17): EAE_RS00315 (WP_013878160.1, 472 aa), EAE_RS11725 (WP_015368195.1, 293 aa), EAE_RS14250 (WP_015704748.1, 555 aa)
  tRNA(Glu) + L-glutamate + ATP = L-glutamyl-tRNA(Glu) + AMP + diphosphate
- HemA, Glutamyl-tRNA reductase (COG0373; EC 1.2.1.70): EAE_RS16995 (WP_015367110.1, 418 aa)
  (S)-4-amino-5-oxopentanoate + tRNA(Glu) + NADP(+) = L-glutamyl-tRNA(Glu) + NADPH + H(+)
- HemL, Glutamate-1-semialdehyde aminotransferase (COG0001; EC 5.4.3.8): EAE_RS11775 (WP_015704436.1, 426 aa)
  (S)-4-amino-5-oxopentanoate = 5-aminolevulinate
- HemB, Delta-aminolevulinic acid dehydratase (porphobilinogen synthase) (COG0113; EC 4.2.1.24): EAE_RS12545 (WP_015704537.1, 324 aa)
  2 5-aminolevulinate = porphobilinogen + 2 H2O + H(+)
- HemC, Porphobilinogen deaminase (COG0181; EC 2.5.1.61): EAE_RS08010 (WP_015703979.1, 313 aa)
  4 porphobilinogen + H2O = hydroxymethylbilane + 4 NH4(+)
- HemD, Uroporphyrinogen-III synthase (COG1587; EC 4.2.1.75): EAE_RS08005 (WP_015703978.1, 246 aa)
  hydroxymethylbilane = uroporphyrinogen III + H2O
- HemE, Uroporphyrinogen-III decarboxylase (COG0407; EC 4.1.1.37): EAE_RS08380 (WP_015704014.1, 354 aa)
  uroporphyrinogen III + 4 H(+) = coproporphyrinogen III + 4 CO2
- HemF, Coproporphyrinogen III oxidase, oxygen-dependent (COG0408; EC 1.3.3.3): EAE_RS00470 (WP_015703138.1, 299 aa)
  coproporphyrinogen III + O2 + 2 H(+) = protoporphyrinogen IX + 2 CO2 + 2 H2O
- HemN, Coproporphyrinogen III oxidase, SAM-dependent (COG0635; EC 1.3.98.3): EAE_RS03235 (WP_015703456.1, 379 aa), EAE_RS07430 (WP_015703930.1, 457 aa)
  coproporphyrinogen III + 2 S-adenosyl-L-methionine = protoporphyrinogen IX + 2 5'-deoxyadenosine + 2 L-methionine + 2 CO2
- FldA, Protoporphyrinogen IX dehydrogenase (menaquionone) (COG0716; EC 1.3.5.3): EAE_RS02075 (WP_015369957.1, 147 aa), EAE_RS02885 (WP_015369793.1, 173 aa), EAE_RS07295 (WP_015703919.1, 146 aa), EAE_RS14295 (WP_015367697.1, 176 aa)
  protoporphyrinogen IX + 3 a quinone = protoporphyrin IX + 3 a quinol
- HemH, Protoheme ferro-lyase (ferrochelatase) (COG0276; EC 4.99.1.1): EAE_RS13230 (WP_015367903.1, 320 aa)
- CysG2, Siroheme synthase (precorrin-2 oxidase/ferrochelatase domain) (COG1648; EC 1.3.1.76): EAE_RS01980 (WP_162870458.1, 468 aa), EAE_RS05225 (WP_015703652.1, 457 aa)
  precorrin-2 + NAD(+) = sirohydrochlorin + NADH + 2 H(+)
Not found in this genome: HemY (COG1232), HemJ (COG1981)

Pathway or system: Heme biosynthesis.
